Tricarboxylic acid cycle in Streptomyces pluripotens

Class: Carbohydrate metabolism. Proteins placed by automatic annotation (unreviewed entries).

Sub-pathway: isocitrate from oxaloacetate
Step 1 of 2: citrate synthase (unknown stereospecificity) (EC 2.3.3.16); citrate (Si)-synthase (EC 2.3.3.1). Genes: LK07_11705 (A0A221NXG3), LK07_26440 (A0A221P433)
  oxaloacetate + acetyl-CoA + H2O = citrate + CoA + H(+) [RHEA:16845]
Step 2 of 2: aconitate hydratase (EC 4.2.1.3). Genes: acnA (LK07_27555, A0A221P553)
  citrate = D-threo-isocitrate [RHEA:10336]

Sub-pathway: succinyl-CoA from 2-oxoglutarate (dehydrogenase route)
Step 1 of 1: dihydrolipoyllysine-residue succinyltransferase (EC 2.3.1.61); oxoglutarate dehydrogenase (succinyl-transferring) (EC 1.2.4.2); 2-oxoglutarate decarboxylase (EC 4.1.1.71); 2-hydroxy-3-oxoadipate synthase (EC 2.2.1.5). Genes: LK07_23740 (A0A221P2M8)
  N(6)-[(R)-dihydrolipoyl]-L-lysyl-[protein] + succinyl-CoA = N(6)-[(R)-S(8)-succinyldihydrolipoyl]-L-lysyl-[protein] + CoA [RHEA:15213]
  N(6)-[(R)-lipoyl]-L-lysyl-[protein] + 2-oxoglutarate + H(+) = N(6)-[(R)-S(8)-succinyldihydrolipoyl]-L-lysyl-[protein] + CO2 [RHEA:12188]
  2-oxoglutarate + H(+) = succinate semialdehyde + CO2 [RHEA:10524]
  glyoxylate + 2-oxoglutarate + H(+) = 2-hydroxy-3-oxoadipate + CO2 [RHEA:14341]

Sub-pathway: succinate from succinyl-CoA (ligase route)
Step 1 of 1: succinate--CoA ligase (ADP-forming) (EC 6.2.1.5); succinate--CoA ligase (GDP-forming) (EC 6.2.1.4). Genes: sucC (LK07_21415, A0A221P1V5), sucD (LK07_21420, A0A221P2Y6)
  succinate + ATP + CoA = succinyl-CoA + ADP + phosphate [RHEA:17661]
  GTP + succinate + CoA = succinyl-CoA + GDP + phosphate [RHEA:22120]

Sub-pathway: fumarate from succinate (eukaryal route)
Step 1 of 1: succinate dehydrogenase (EC 1.3.5.1). Genes: LK07_21625 (A0A221P294)
  a quinone + succinate = fumarate + a quinol [RHEA:40523]

Sub-pathway: (S)-malate from fumarate
Step 1 of 1: fumarate hydratase (EC 4.2.1.2). Genes: aspA (LK07_22520, A0A221P2E4)
  (S)-malate = fumarate + H2O [RHEA:12460]

Not placed at a step:
Other members. Genes: LK07_19780 (A0A221P1G2), LK07_26435 (A0A221P3Y5)
